Pool reactions in Mus musculus (part 1 of 2)
Subsystem of Mouse-GEM, a genome-scale metabolic model of Mus musculus, version 2.1.0. It holds 48 reactions and 11 genes.

1. 1-acylglycerol acylhydrolase, EC 3.1.1.23
   1-acylglycerol-VLDL pool + H2O → fatty acid-VLDL pool + glycerol  (cytosol)
   Genes: Mgll or Abhd12 or Abhd6

2. fatty acid-uptake pool formation
   0.5 fatty acid-chylomicron pool + 0.5 fatty acid-VLDL pool → fatty acid-uptake pool  (extracellular)

3. (10Z)-heptadecenoic acid formation
   fatty acid-uptake pool → 0.0001 (10Z)-heptadecenoic acid + 0.0001 (11Z,14Z)-eicosadienoic acid + 0.0001 (11Z,14Z,17Z)-eicosatrienoic acid + 0.0001 (13Z)-eicosenoic acid + 0.0001 (13Z)-octadecenoic acid + 0.0001 (13Z,16Z)-docosadienoic acid + 0.0001 (4Z,7Z,10Z,13Z,16Z)-DPA + 0.0001 (6Z,9Z)-octadecadienoic acid + 0.0001 (6Z,9Z,12Z,15Z,18Z)-TPA + 0.0001 (6Z,9Z,12Z,15Z,18Z,21Z)-THA + 0.0001 (7Z)-octadecenoic acid + 0.0001 (7Z)-tetradecenoic acid + 0.0001 (9E)-tetradecenoic acid + 0.0001 (9Z,12Z,15Z,18Z)-TTA + 0.0001 (9Z,12Z,15Z,18Z,21Z)-TPA + 0.0001 10,13,16,19-docosatetraenoic acid + 0.0001 (10Z,13Z,16Z)-docosatrienoic acid + 0.0001 12,15,18,21-tetracosatetraenoic acid + 0.0001 13,16,19-docosatrienoic acid + 0.0001 7-palmitoleic acid + 0.0001 8,11-eicosadienoic acid + 0.0001 9-eicosenoic acid + 0.0001 9-heptadecylenic acid + 0.0001 adrenic acid + 0.0082 arachidonate + 0.0001 behenic acid + 0.0001 cerotic acid + 0.0001 cis-cetoleic acid + 0.0001 cis-erucic acid + 0.0001 cis-gondoic acid + 0.0001 cis-vaccenic acid + 0.0041 DHA + 0.002 dihomo-gamma-linolenate + 0.0001 DPA + 0.0001 eicosanoate + 0.0001 elaidate + 0.001 EPA + 0.0001 gamma-linolenate + 0.0001 heneicosanoic acid + 0.0001 lauric acid + 0.0001 lignocerate + 0.1535 linoleate + 0.0092 linolenate + 0.0001 margaric acid + 0.0001 mead acid + 0.0338 myristic acid + 0.0001 nervonic acid + 0.0001 nonadecylic acid + 0.3837 oleate + 0.0001 omega-3-arachidonic acid + 0.3015 palmitate + 0.0522 palmitolate + 0.0001 pentadecylic acid + 0.0001 physeteric acid + 0.046 stearate + 0.0001 stearidonic acid + 0.0001 tricosanoic acid + 0.0001 tridecylic acid + 0.0001 ximenic acid  (extracellular)

4. lipoprotein lipase (HDL), EC 3.1.1.34
   HDL → 20 cholesterol + 160 cholesterol-ester pool + HDL remnant  (extracellular)
   Genes: Lpl

5. lipoprotein lipase (LDL), EC 3.1.1.34
   LDL → 680 cholesterol + 1515 cholesterol-ester pool + LDL remnant  (extracellular)
   Genes: Lpl

6. lipid droplet formation
   0.19 1,2-diacylglycerol-LD-TAG pool + 0.0014 1-acyl-PE pool + 0.0024 1-radyl-2-acyl-sn-glycero-3-phosphocholine + 0.0006 2-lysolecithin pool + 0.005 cholesterol + 0.34 cholesterol-ester pool + 0.0008 O-1-alk-1-enyl-2-acyl-sn-glycero-3-phosphoethanolamine + 0.0092 PC-LD pool + 0.0034 PE-LD pool + 0.0016 PI pool + 0.0002 PS-LD pool + 0.0004 SM pool + 0.44 TAG-LD pool + 0.005 fatty acid pool → lipid droplet  (cytosol)
   Genes: Plin3 or Fitm1 or Plin2 or Plin1 or Plin4 or Bscl2 or Fitm2

7. phospholipids extracellular pool formation
   2 bile-PC pool + PC-LD pool + PE-LD pool → phospholipids extracellular pool  (extracellular)

8. (10Z)-heptadecenoic acid formation
   fatty acid-LD-TG1 pool (liver tissue) → 0.0001 (10Z)-heptadecenoic acid + 0.0001 (11Z,14Z)-eicosadienoic acid + 0.0001 (11Z,14Z,17Z)-eicosatrienoic acid + 0.0001 (13Z)-eicosenoic acid + 0.0001 (13Z)-octadecenoic acid + 0.0001 (13Z,16Z)-docosadienoic acid + 0.0001 (4Z,7Z,10Z,13Z,16Z)-DPA + 0.0001 (6Z,9Z)-octadecadienoic acid + 0.0001 (6Z,9Z,12Z,15Z,18Z)-TPA + 0.0001 (6Z,9Z,12Z,15Z,18Z,21Z)-THA + 0.0001 (7Z)-octadecenoic acid + 0.0001 (7Z)-tetradecenoic acid + 0.0001 (9E)-tetradecenoic acid + 0.0001 (9Z,12Z,15Z,18Z)-TTA + 0.0001 (9Z,12Z,15Z,18Z,21Z)-TPA + 0.0001 10,13,16,19-docosatetraenoic acid + 0.0001 (10Z,13Z,16Z)-docosatrienoic acid + 0.0001 12,15,18,21-tetracosatetraenoic acid + 0.0001 13,16,19-docosatrienoic acid + 0.0001 7-palmitoleic acid + 0.0001 8,11-eicosadienoic acid + 0.0001 9-eicosenoic acid + 0.0001 9-heptadecylenic acid + 0.0001 adrenic acid + 0.0024 arachidonate + 0.0001 behenic acid + 0.0001 cerotic acid + 0.0001 cis-cetoleic acid + 0.0001 cis-erucic acid + 0.0001 cis-gondoic acid + 0.0208 cis-vaccenic acid + 0.0005 DHA + 0.0013 dihomo-gamma-linolenate + 0.0017 DPA + 0.0001 eicosanoate + 0.0001 elaidate + 0.0013 EPA + 0.0048 gamma-linolenate + 0.0001 heneicosanoic acid + 0.0001 lauric acid + 0.0001 lignocerate + 0.0741 linoleate + 0.0037 linolenate + 0.0001 margaric acid + 0.0001 mead acid + 0.0096 myristic acid + 0.0001 nervonic acid + 0.0001 nonadecylic acid + 0.122 oleate + 0.0001 omega-3-arachidonic acid + 0.64 palmitate + 0.0286 palmitolate + 0.0001 pentadecylic acid + 0.0001 physeteric acid + 0.082 stearate + 0.0028 stearidonic acid + 0.0001 tricosanoic acid + 0.0001 tridecylic acid + 0.0001 ximenic acid  (cytosol)
   Evidence: PMID 16137923

9. (10Z)-heptadecenoic acid formation
   fatty acid-LD-PC pool (liver tissue) ⇌ 0.0005 (10Z)-heptadecenoic acid + 0.0005 (11Z,14Z)-eicosadienoic acid + 0.0005 (11Z,14Z,17Z)-eicosatrienoic acid + 0.0005 (13Z)-eicosenoic acid + 0.0005 (13Z)-octadecenoic acid + 0.0005 (13Z,16Z)-docosadienoic acid + 0.0039 (4Z,7Z,10Z,13Z,16Z)-DPA + 0.0005 (6Z,9Z)-octadecadienoic acid + 0.0005 (6Z,9Z,12Z,15Z,18Z)-TPA + 0.0005 (6Z,9Z,12Z,15Z,18Z,21Z)-THA + 0.0005 (7Z)-octadecenoic acid + 0.0005 (7Z)-tetradecenoic acid + 0.0005 (9E)-tetradecenoic acid + 0.0005 (9Z,12Z,15Z,18Z)-TTA + 0.0005 (9Z,12Z,15Z,18Z,21Z)-TPA + 0.0005 10,13,16,19-docosatetraenoic acid + 0.0005 (10Z,13Z,16Z)-docosatrienoic acid + 0.0005 12,15,18,21-tetracosatetraenoic acid + 0.0005 13,16,19-docosatrienoic acid + 0.0005 7-palmitoleic acid + 0.0005 8,11-eicosadienoic acid + 0.0005 9-eicosenoic acid + 0.0005 9-heptadecylenic acid + 0.0011 adrenic acid + 0.0709 arachidonate + 0.0005 behenic acid + 0.0005 cerotic acid + 0.0005 cis-cetoleic acid + 0.0005 cis-erucic acid + 0.0005 cis-gondoic acid + 0.0271 cis-vaccenic acid + 0.0252 DHA + 0.0228 dihomo-gamma-linolenate + 0.0056 DPA + 0.0005 eicosanoate + 0.0005 elaidate + 0.0109 EPA + 0.0036 gamma-linolenate + 0.0005 heneicosanoic acid + 0.0005 lauric acid + 0.0005 lignocerate + 0.2479 linoleate + 0.0047 linolenate + 0.0005 margaric acid + 0.0005 mead acid + 0.0054 myristic acid + 0.0005 nervonic acid + 0.0005 nonadecylic acid + 0.1143 oleate + 0.0178 omega-3-arachidonic acid + 0.2781 palmitate + 0.0105 palmitolate + 0.0005 pentadecylic acid + 0.0005 physeteric acid + 0.1271 stearate + 0.0026 stearidonic acid + 0.0005 tricosanoic acid + 0.0005 tridecylic acid + 0.0005 ximenic acid  (cytosol)
   Evidence: PMID 16137923

10. (10Z)-heptadecenoic acid formation
   fatty acid-LD-SM pool (liver tissue) ⇌ 0.002 (10Z)-heptadecenoic acid + 0.002 (11Z,14Z)-eicosadienoic acid + 0.002 (11Z,14Z,17Z)-eicosatrienoic acid + 0.002 (13Z)-eicosenoic acid + 0.002 (13Z)-octadecenoic acid + 0.002 (13Z,16Z)-docosadienoic acid + 0.002 (4Z,7Z,10Z,13Z,16Z)-DPA + 0.002 (6Z,9Z)-octadecadienoic acid + 0.002 (6Z,9Z,12Z,15Z,18Z)-TPA + 0.002 (6Z,9Z,12Z,15Z,18Z,21Z)-THA + 0.002 (7Z)-octadecenoic acid + 0.002 (7Z)-tetradecenoic acid + 0.002 (9E)-tetradecenoic acid + 0.002 (9Z,12Z,15Z,18Z)-TTA + 0.002 (9Z,12Z,15Z,18Z,21Z)-TPA + 0.002 10,13,16,19-docosatetraenoic acid + 0.002 (10Z,13Z,16Z)-docosatrienoic acid + 0.002 12,15,18,21-tetracosatetraenoic acid + 0.002 13,16,19-docosatrienoic acid + 0.002 7-palmitoleic acid + 0.002 8,11-eicosadienoic acid + 0.002 9-eicosenoic acid + 0.002 9-heptadecylenic acid + 0.002 adrenic acid + 0.0136 arachidonate + 0.002 behenic acid + 0.002 cerotic acid + 0.002 cis-cetoleic acid + 0.002 cis-erucic acid + 0.002 cis-gondoic acid + 0.0453 cis-vaccenic acid + 0.003 DHA + 0.002 dihomo-gamma-linolenate + 0.002 DPA + 0.002 eicosanoate + 0.002 elaidate + 0.0068 EPA + 0.002 gamma-linolenate + 0.002 heneicosanoic acid + 0.002 lauric acid + 0.002 lignocerate + 0.025 linoleate + 0.0075 linolenate + 0.002 margaric acid + 0.002 mead acid + 0.011 myristic acid + 0.002 nervonic acid + 0.002 nonadecylic acid + 0.061 oleate + 0.002 omega-3-arachidonic acid + 0.557 palmitate + 0.0358 palmitolate + 0.002 pentadecylic acid + 0.002 physeteric acid + 0.138 stearate + 0.002 stearidonic acid + 0.002 tricosanoic acid + 0.002 tridecylic acid + 0.002 ximenic acid  (cytosol)
   Evidence: PMID 16137923

11. Fatty acid pool formation and breakdown
   fatty acid pool ⇌ 0.0004 (10Z)-heptadecenoic acid + 0.0004 (11Z,14Z)-eicosadienoic acid + 0.0004 (11Z,14Z,17Z)-eicosatrienoic acid + 0.0004 (13Z)-eicosenoic acid + 0.0004 (13Z)-octadecenoic acid + 0.0004 (13Z,16Z)-docosadienoic acid + 0.0038 (4Z,7Z,10Z,13Z,16Z)-DPA + 0.0004 (6Z,9Z)-octadecadienoic acid + 0.0004 (6Z,9Z,12Z,15Z,18Z)-TPA + 0.0004 (6Z,9Z,12Z,15Z,18Z,21Z)-THA + 0.0004 (7Z)-octadecenoic acid + 0.0004 (7Z)-tetradecenoic acid + 0.0004 (9E)-tetradecenoic acid + 0.0004 (9Z,12Z,15Z,18Z)-TTA + 0.0004 (9Z,12Z,15Z,18Z,21Z)-TPA + 0.0004 10,13,16,19-docosatetraenoic acid + 0.0004 (10Z,13Z,16Z)-docosatrienoic acid + 0.0004 12,15,18,21-tetracosatetraenoic acid + 0.0004 13,16,19-docosatrienoic acid + 0.0004 7-palmitoleic acid + 0.0004 8,11-eicosadienoic acid + 0.0004 9-eicosenoic acid + 0.0004 9-heptadecylenic acid + 0.0014 adrenic acid + 0.1083 arachidonate + 0.0004 behenic acid + 0.0004 cerotic acid + 0.0004 cis-cetoleic acid + 0.0004 cis-erucic acid + 0.0004 cis-gondoic acid + 0.025 cis-vaccenic acid + 0.0278 DHA + 0.0215 dihomo-gamma-linolenate + 0.0059 DPA + 0.0004 eicosanoate + 0.0004 elaidate + 0.0116 EPA + 0.0029 gamma-linolenate + 0.0004 heneicosanoic acid + 0.0004 lauric acid + 0.0004 lignocerate + 0.1915 linoleate + 0.0084 linolenate + 0.0004 margaric acid + 0.0004 mead acid + 0.0133 myristic acid + 0.0004 nervonic acid + 0.0004 nonadecylic acid + 0.1545 oleate + 0.0115 omega-3-arachidonic acid + 0.222 palmitate + 0.0219 palmitolate + 0.0004 pentadecylic acid + 0.0004 physeteric acid + 0.1498 stearate + 0.0025 stearidonic acid + 0.0004 tricosanoic acid + 0.0004 tridecylic acid + 0.0004 ximenic acid  (cytosol)

12. (10Z)-heptadecenoic acid formation
   fatty acid-LD-TG2 pool (liver tissue) → 0.0001 (10Z)-heptadecenoic acid + 0.0001 (11Z,14Z)-eicosadienoic acid + 0.0001 (11Z,14Z,17Z)-eicosatrienoic acid + 0.0001 (13Z)-eicosenoic acid + 0.0001 (13Z)-octadecenoic acid + 0.0001 (13Z,16Z)-docosadienoic acid + 0.0016 (4Z,7Z,10Z,13Z,16Z)-DPA + 0.0001 (6Z,9Z)-octadecadienoic acid + 0.0001 (6Z,9Z,12Z,15Z,18Z)-TPA + 0.0001 (6Z,9Z,12Z,15Z,18Z,21Z)-THA + 0.0001 (7Z)-octadecenoic acid + 0.0001 (7Z)-tetradecenoic acid + 0.0001 (9E)-tetradecenoic acid + 0.0001 (9Z,12Z,15Z,18Z)-TTA + 0.0001 (9Z,12Z,15Z,18Z,21Z)-TPA + 0.0001 10,13,16,19-docosatetraenoic acid + 0.0001 (10Z,13Z,16Z)-docosatrienoic acid + 0.0001 12,15,18,21-tetracosatetraenoic acid + 0.0001 13,16,19-docosatrienoic acid + 0.0001 7-palmitoleic acid + 0.0001 8,11-eicosadienoic acid + 0.0001 9-eicosenoic acid + 0.0001 9-heptadecylenic acid + 0.0032 adrenic acid + 0.0521 arachidonate + 0.0001 behenic acid + 0.0001 cerotic acid + 0.0001 cis-cetoleic acid + 0.0001 cis-erucic acid + 0.0001 cis-gondoic acid + 0.0217 cis-vaccenic acid + 0.0081 DHA + 0.0023 dihomo-gamma-linolenate + 0.0018 DPA + 0.0001 eicosanoate + 0.0001 elaidate + 0.0003 EPA + 0.003 gamma-linolenate + 0.0001 heneicosanoic acid + 0.0001 lauric acid + 0.0001 lignocerate + 0.281 linoleate + 0.0119 linolenate + 0.0001 margaric acid + 0.0001 mead acid + 0.0024 myristic acid + 0.0001 nervonic acid + 0.0001 nonadecylic acid + 0.4226 oleate + 0.0001 omega-3-arachidonic acid + 0.12 palmitate + 0.0229 palmitolate + 0.0001 pentadecylic acid + 0.0001 physeteric acid + 0.0384 stearate + 0.0025 stearidonic acid + 0.0001 tricosanoic acid + 0.0001 tridecylic acid + 0.0001 ximenic acid  (cytosol)
   Evidence: PMID 16137923

13. (10Z)-heptadecenoic acid formation
   fatty acid-LD-TG3 pool (liver tissue) → 0.0001 (10Z)-heptadecenoic acid + 0.0001 (11Z,14Z)-eicosadienoic acid + 0.0001 (11Z,14Z,17Z)-eicosatrienoic acid + 0.0001 (13Z)-eicosenoic acid + 0.0001 (13Z)-octadecenoic acid + 0.0001 (13Z,16Z)-docosadienoic acid + 0.0011 (4Z,7Z,10Z,13Z,16Z)-DPA + 0.0001 (6Z,9Z)-octadecadienoic acid + 0.0001 (6Z,9Z,12Z,15Z,18Z)-TPA + 0.0001 (6Z,9Z,12Z,15Z,18Z,21Z)-THA + 0.0001 (7Z)-octadecenoic acid + 0.0001 (7Z)-tetradecenoic acid + 0.0001 (9E)-tetradecenoic acid + 0.0001 (9Z,12Z,15Z,18Z)-TTA + 0.0001 (9Z,12Z,15Z,18Z,21Z)-TPA + 0.0001 10,13,16,19-docosatetraenoic acid + 0.0001 (10Z,13Z,16Z)-docosatrienoic acid + 0.0001 12,15,18,21-tetracosatetraenoic acid + 0.0001 13,16,19-docosatrienoic acid + 0.0001 7-palmitoleic acid + 0.0001 8,11-eicosadienoic acid + 0.0001 9-eicosenoic acid + 0.0001 9-heptadecylenic acid + 0.0022 adrenic acid + 0.0264 arachidonate + 0.0001 behenic acid + 0.0001 cerotic acid + 0.0001 cis-cetoleic acid + 0.0001 cis-erucic acid + 0.0001 cis-gondoic acid + 0.0194 cis-vaccenic acid + 0.0221 DHA + 0.0141 dihomo-gamma-linolenate + 0.0038 DPA + 0.0001 eicosanoate + 0.0001 elaidate + 0.0035 EPA + 0.0081 gamma-linolenate + 0.0001 heneicosanoic acid + 0.0001 lauric acid + 0.0001 lignocerate + 0.278 linoleate + 0.0023 linolenate + 0.0001 margaric acid + 0.0001 mead acid + 0.003 myristic acid + 0.0001 nervonic acid + 0.0001 nonadecylic acid + 0.4519 oleate + 0.0001 omega-3-arachidonic acid + 0.0849 palmitate + 0.014 palmitolate + 0.0001 pentadecylic acid + 0.0001 physeteric acid + 0.0584 stearate + 0.0026 stearidonic acid + 0.0001 tricosanoic acid + 0.0001 tridecylic acid + 0.0001 ximenic acid  (cytosol)
   Evidence: PMID 16137923

14. (10Z)-heptadecenoic acid formation
   fatty acid-LD-PE pool (liver tissue) → 0.0005 (10Z)-heptadecenoic acid + 0.0005 (11Z,14Z)-eicosadienoic acid + 0.0005 (11Z,14Z,17Z)-eicosatrienoic acid + 0.0005 (13Z)-eicosenoic acid + 0.0005 (13Z)-octadecenoic acid + 0.0005 (13Z,16Z)-docosadienoic acid + 0.0052 (4Z,7Z,10Z,13Z,16Z)-DPA + 0.0005 (6Z,9Z)-octadecadienoic acid + 0.0005 (6Z,9Z,12Z,15Z,18Z)-TPA + 0.0005 (6Z,9Z,12Z,15Z,18Z,21Z)-THA + 0.0005 (7Z)-octadecenoic acid + 0.0005 (7Z)-tetradecenoic acid + 0.0005 (9E)-tetradecenoic acid + 0.0005 (9Z,12Z,15Z,18Z)-TTA + 0.0005 (9Z,12Z,15Z,18Z,21Z)-TPA + 0.0005 10,13,16,19-docosatetraenoic acid + 0.0005 (10Z,13Z,16Z)-docosatrienoic acid + 0.0005 12,15,18,21-tetracosatetraenoic acid + 0.0005 13,16,19-docosatrienoic acid + 0.0005 7-palmitoleic acid + 0.0005 8,11-eicosadienoic acid + 0.0005 9-eicosenoic acid + 0.0005 9-heptadecylenic acid + 0.0007 adrenic acid + 0.2125 arachidonate + 0.0005 behenic acid + 0.0005 cerotic acid + 0.0005 cis-cetoleic acid + 0.0005 cis-erucic acid + 0.0005 cis-gondoic acid + 0.0285 cis-vaccenic acid + 0.0459 DHA + 0.0411 dihomo-gamma-linolenate + 0.0067 DPA + 0.0005 eicosanoate + 0.0005 elaidate + 0.0221 EPA + 0.0011 gamma-linolenate + 0.0005 heneicosanoic acid + 0.0005 lauric acid + 0.0005 lignocerate + 0.1312 linoleate + 0.0166 linolenate + 0.0005 margaric acid + 0.0005 mead acid + 0.0319 myristic acid + 0.0005 nervonic acid + 0.0005 nonadecylic acid + 0.0619 oleate + 0.0163 omega-3-arachidonic acid + 0.1243 palmitate + 0.0327 palmitolate + 0.0005 pentadecylic acid + 0.0005 physeteric acid + 0.1983 stearate + 0.0025 stearidonic acid + 0.0005 tricosanoic acid + 0.0005 tridecylic acid + 0.0005 ximenic acid  (cytosol)
   Evidence: PMID 16137923

15. (10Z)-heptadecenoic acid formation
   fatty acid-LD-PS pool (liver tissue) → 0.0005 (10Z)-heptadecenoic acid + 0.0005 (11Z,14Z)-eicosadienoic acid + 0.0005 (11Z,14Z,17Z)-eicosatrienoic acid + 0.0005 (13Z)-eicosenoic acid + 0.0005 (13Z)-octadecenoic acid + 0.0005 (13Z,16Z)-docosadienoic acid + 0.0055 (4Z,7Z,10Z,13Z,16Z)-DPA + 0.0005 (6Z,9Z)-octadecadienoic acid + 0.0005 (6Z,9Z,12Z,15Z,18Z)-TPA + 0.0005 (6Z,9Z,12Z,15Z,18Z,21Z)-THA + 0.0005 (7Z)-octadecenoic acid + 0.0005 (7Z)-tetradecenoic acid + 0.0005 (9E)-tetradecenoic acid + 0.0005 (9Z,12Z,15Z,18Z)-TTA + 0.0005 (9Z,12Z,15Z,18Z,21Z)-TPA + 0.0005 10,13,16,19-docosatetraenoic acid + 0.0005 (10Z,13Z,16Z)-docosatrienoic acid + 0.0005 12,15,18,21-tetracosatetraenoic acid + 0.0005 13,16,19-docosatrienoic acid + 0.0005 7-palmitoleic acid + 0.0005 8,11-eicosadienoic acid + 0.0005 9-eicosenoic acid + 0.0005 9-heptadecylenic acid + 0.0043 adrenic acid + 0.2005 arachidonate + 0.0005 behenic acid + 0.0005 cerotic acid + 0.0005 cis-cetoleic acid + 0.0005 cis-erucic acid + 0.0005 cis-gondoic acid + 0.0131 cis-vaccenic acid + 0.0931 DHA + 0.0089 dihomo-gamma-linolenate + 0.0329 DPA + 0.0005 eicosanoate + 0.0005 elaidate + 0.0286 EPA + 0.0011 gamma-linolenate + 0.0005 heneicosanoic acid + 0.0005 lauric acid + 0.0005 lignocerate + 0.0177 linoleate + 0.0035 linolenate + 0.0005 margaric acid + 0.0005 mead acid + 0.0055 myristic acid + 0.0005 nervonic acid + 0.0005 nonadecylic acid + 0.0323 oleate + 0.0174 omega-3-arachidonic acid + 0.0337 palmitate + 0.0058 palmitolate + 0.0005 pentadecylic acid + 0.0005 physeteric acid + 0.4731 stearate + 0.0025 stearidonic acid + 0.0005 tricosanoic acid + 0.0005 tridecylic acid + 0.0005 ximenic acid  (cytosol)
   Evidence: PMID 16137923

16. (10Z)-heptadecenoic acid formation
   fatty acid-LD-PI pool (liver tissue) → 0.0005 (10Z)-heptadecenoic acid + 0.0005 (11Z,14Z)-eicosadienoic acid + 0.0005 (11Z,14Z,17Z)-eicosatrienoic acid + 0.0005 (13Z)-eicosenoic acid + 0.0005 (13Z)-octadecenoic acid + 0.0005 (13Z,16Z)-docosadienoic acid + 0.0124 (4Z,7Z,10Z,13Z,16Z)-DPA + 0.0005 (6Z,9Z)-octadecadienoic acid + 0.0005 (6Z,9Z,12Z,15Z,18Z)-TPA + 0.0005 (6Z,9Z,12Z,15Z,18Z,21Z)-THA + 0.0005 (7Z)-octadecenoic acid + 0.0005 (7Z)-tetradecenoic acid + 0.0005 (9E)-tetradecenoic acid + 0.0005 (9Z,12Z,15Z,18Z)-TTA + 0.0005 (9Z,12Z,15Z,18Z,21Z)-TPA + 0.0005 10,13,16,19-docosatetraenoic acid + 0.0005 (10Z,13Z,16Z)-docosatrienoic acid + 0.0005 12,15,18,21-tetracosatetraenoic acid + 0.0005 13,16,19-docosatrienoic acid + 0.0005 7-palmitoleic acid + 0.0005 8,11-eicosadienoic acid + 0.0005 9-eicosenoic acid + 0.0005 9-heptadecylenic acid + 0.0031 adrenic acid + 0.2118 arachidonate + 0.0005 behenic acid + 0.0005 cerotic acid + 0.0005 cis-cetoleic acid + 0.0005 cis-erucic acid + 0.0005 cis-gondoic acid + 0.0266 cis-vaccenic acid + 0.0269 DHA + 0.0228 dihomo-gamma-linolenate + 0.0101 DPA + 0.0005 eicosanoate + 0.0005 elaidate + 0.0043 EPA + 0.0012 gamma-linolenate + 0.0005 heneicosanoic acid + 0.0005 lauric acid + 0.0005 lignocerate + 0.0678 linoleate + 0.0019 linolenate + 0.0005 margaric acid + 0.0005 mead acid + 0.0056 myristic acid + 0.0005 nervonic acid + 0.0005 nonadecylic acid + 0.136 oleate + 0.0179 omega-3-arachidonic acid + 0.0678 palmitate + 0.0053 palmitolate + 0.0005 pentadecylic acid + 0.0005 physeteric acid + 0.3553 stearate + 0.0027 stearidonic acid + 0.0005 tricosanoic acid + 0.0005 tridecylic acid + 0.0005 ximenic acid  (cytosol)
   Evidence: PMID 16137923

17. (2E)-dodecenoyl-CoA formation
   4(R)-hydroxy-dodec-(6Z)-enoate + CoA → (2E)-dodecenoyl-CoA + H+ + O2  (mitochondria)

18. (2E)-dodecenoyl-CoA formation
   4(S)-hydroxy-dodec-(6Z)-enoate + CoA → (2E)-dodecenoyl-CoA + H+ + O2  (mitochondria)

19. apoA1 formation
   HDL remnant → 2 apoA1 + 30 H+ + 90 PC-LD pool + 25 PE-LD pool + 30 PS-LD pool + 75 SM pool  (lysosome)

20. HDL formation
   2 apoA1 + 20 cholesterol + 160 cholesterol-ester pool + 30 H+ + 90 PC-LD pool + 25 PE-LD pool + 30 PS-LD pool + 75 SM pool → HDL  (endoplasmic reticulum)

21. 2-lysolecithin pool formation
   LDL remnant → 25 2-lysolecithin pool + apoB100 + 110 CDP-diacylglycerol-LD-PI pool + 220 H+ + 425 PC-LD pool + 30 PE-LD pool + 160 SM pool  (lysosome)

22. LDL formation
   25 2-lysolecithin pool + apoB100 + 110 CDP-diacylglycerol-LD-PI pool + 680 cholesterol + 1515 cholesterol-ester pool + 220 H+ + 425 PC-LD pool + 30 PE-LD pool + 160 SM pool → LDL  (endoplasmic reticulum)

23. 2-lysolecithin pool formation
   VLDL remnant → 165 2-lysolecithin pool + apoB100 + 7 apoE + 500 cholesterol + 1645 cholesterol-ester pool + H+ + 2165 PC-LD pool + 185 PE-LD pool + PI pool + 755 SM pool  (lysosome)

24. cholesterol-ester pool formation and breakdown
   cholesterol-ester pool ⇌ 0.0004 cholesterol-ester-10,13,16,19-docosa + 0.0004 cholesterol-ester-10,13,16-docosa + 0.0004 cholesterol-ester-10-hepta + 0.0004 cholesterol-ester-11,14,17-eico + 0.0004 cholesterol-ester-11,14-eicosa + 0.0004 cholesterol-ester-11-docose + 0.0004 cholesterol-ester-11-eico + 0.0004 cholesterol-ester-12,15,18,21-tetracosa + 0.0004 cholesterol-ester-13,16,19-doco + 0.0004 cholesterol-ester-13,16-docosa + 0.0004 cholesterol-ester-13-docose + 0.0004 cholesterol-ester-13-eicose + 0.0004 cholesterol-ester-13-octade + 0.0004 cholesterol-ester-15-tetra + 0.0278 cholesterol-ester-4,7,10,13,16,19-doco + 0.0038 cholesterol-ester-4,7,10,13,16-docosa + 0.0116 cholesteryl (5Z,8Z,11Z,14Z,17Z)-eicosapentaenoate + 0.0004 cholesterol-ester-5,8,11-eico + 0.0004 cholesterol-ester-5-tetra + 0.0004 cholesterol-ester-6,9,12,15,18,21-tetra + 0.0004 cholesterol-ester-6,9,12,15,18-tetraco + 0.0025 cholesterol-ester-6,9,12,15-octa + 0.0004 cholesterol-ester-6,9-octa + 0.0059 cholesterol-ester-7,10,13,16,19-docosa + 0.0014 cholesterol-ester-7,10,13,16-docosa + 0.0004 cholesterol-ester-7-hexa + 0.0004 cholesterol-ester-7-octade + 0.0004 cholesterol-ester-7-tetrade + 0.0115 cholesterol-ester-8,11,14,17-eico + 0.0004 cholesterol-ester-8,11-eico + 0.0004 cholesterol-ester-9,12,15,18,21-tetra + 0.0004 cholesterol-ester-9,12,15,18-tetraco + 0.0004 cholesterol-ester-9-eicose + 0.0004 cholesterol-ester-9-heptade + 0.0004 cholesterol-ester-9-octa + 0.0004 cholesterol-ester-9-tetrade + 0.1083 cholesterol-ester-arach + 0.025 cholesterol-ester-cis-vac + 0.0215 cholesterol-ester-dihomo-gamma + 0.0004 cholesterol-ester-docosa + 0.0004 cholesterol-ester-eico + 0.0029 cholesterol-ester-gamma-lin + 0.0004 cholesterol-ester-heneico + 0.0004 cholesterol-ester-hepta + 0.0004 cholesterol-ester-hexacosa + 0.0004 cholesterol-ester-hexecose + 0.0004 cholesterol-ester-laur + 0.1915 cholesterol-ester-lin + 0.0084 cholesterol-ester-linolen + 0.0133 cholesterol-ester-myrist + 0.0004 cholesterol-ester-nanode + 0.1545 cholesterol-ester-ol + 0.222 cholesterol-ester-palm + 0.0219 cholesterol-ester-palmn + 0.0004 cholesterol-ester-penta + 0.1498 cholesterol-ester-stea + 0.0004 cholesterol-ester-tetraco + 0.0004 cholesterol-ester-trico + 0.0004 cholesterol-ester-tridec  (lysosome)

25. VLDL formation
   165 2-lysolecithin pool + apoB100 + 7 apoE + 500 cholesterol + 1645 cholesterol-ester pool + H+ + 2165 PC-LD pool + 185 PE-LD pool + PI pool + 755 SM pool + 10385 TAG-VLDL pool → VLDL  (endoplasmic reticulum)

26. 2-lysolecithin pool formation
   chylomicron remnant → 2-lysolecithin pool + apoB48 + apoE + 2 cholesterol + 3 cholesterol-ester pool + 2 H+ + PC-LD pool + PE-LD pool + PI pool + PS-LD pool + SM pool + 90 TAG-chylomicron pool  (lysosome)

27. (10Z)-heptadecenoic acid formation
   fatty acid-LD-PC pool (liver tissue) → 0.0005 (10Z)-heptadecenoic acid + 0.0005 (11Z,14Z)-eicosadienoic acid + 0.0005 (11Z,14Z,17Z)-eicosatrienoic acid + 0.0005 (13Z)-eicosenoic acid + 0.0005 (13Z)-octadecenoic acid + 0.0005 (13Z,16Z)-docosadienoic acid + 0.0039 (4Z,7Z,10Z,13Z,16Z)-DPA + 0.0005 (6Z,9Z)-octadecadienoic acid + 0.0005 (6Z,9Z,12Z,15Z,18Z)-TPA + 0.0005 (6Z,9Z,12Z,15Z,18Z,21Z)-THA + 0.0005 (7Z)-octadecenoic acid + 0.0005 (7Z)-tetradecenoic acid + 0.0005 (9E)-tetradecenoic acid + 0.0005 (9Z,12Z,15Z,18Z)-TTA + 0.0005 (9Z,12Z,15Z,18Z,21Z)-TPA + 0.0005 10,13,16,19-docosatetraenoic acid + 0.0005 (10Z,13Z,16Z)-docosatrienoic acid + 0.0005 12,15,18,21-tetracosatetraenoic acid + 0.0005 13,16,19-docosatrienoic acid + 0.0005 7-palmitoleic acid + 0.0005 8,11-eicosadienoic acid + 0.0005 9-eicosenoic acid + 0.0005 9-heptadecylenic acid + 0.0011 adrenic acid + 0.0709 arachidonate + 0.0005 behenic acid + 0.0005 cerotic acid + 0.0005 cis-cetoleic acid + 0.0005 cis-erucic acid + 0.0005 cis-gondoic acid + 0.0271 cis-vaccenic acid + 0.0252 DHA + 0.0228 dihomo-gamma-linolenate + 0.0056 DPA + 0.0005 eicosanoate + 0.0005 elaidate + 0.0109 EPA + 0.0036 gamma-linolenate + 0.0005 heneicosanoic acid + 0.0005 lauric acid + 0.0005 lignocerate + 0.2479 linoleate + 0.0047 linolenate + 0.0005 margaric acid + 0.0005 mead acid + 0.0054 myristic acid + 0.0005 nervonic acid + 0.0005 nonadecylic acid + 0.1143 oleate + 0.0178 omega-3-arachidonic acid + 0.2781 palmitate + 0.0105 palmitolate + 0.0005 pentadecylic acid + 0.0005 physeteric acid + 0.1271 stearate + 0.0026 stearidonic acid + 0.0005 tricosanoic acid + 0.0005 tridecylic acid + 0.0005 ximenic acid  (endoplasmic reticulum)
   Evidence: PMID 16137923

28. Fatty acid pool formation and breakdown
   fatty acid pool ⇌ 0.0004 (10Z)-heptadecenoic acid + 0.0004 (11Z,14Z)-eicosadienoic acid + 0.0004 (11Z,14Z,17Z)-eicosatrienoic acid + 0.0004 (13Z)-eicosenoic acid + 0.0004 (13Z)-octadecenoic acid + 0.0004 (13Z,16Z)-docosadienoic acid + 0.0038 (4Z,7Z,10Z,13Z,16Z)-DPA + 0.0004 (6Z,9Z)-octadecadienoic acid + 0.0004 (6Z,9Z,12Z,15Z,18Z)-TPA + 0.0004 (6Z,9Z,12Z,15Z,18Z,21Z)-THA + 0.0004 (7Z)-octadecenoic acid + 0.0004 (7Z)-tetradecenoic acid + 0.0004 (9E)-tetradecenoic acid + 0.0004 (9Z,12Z,15Z,18Z)-TTA + 0.0004 (9Z,12Z,15Z,18Z,21Z)-TPA + 0.0004 10,13,16,19-docosatetraenoic acid + 0.0004 (10Z,13Z,16Z)-docosatrienoic acid + 0.0004 12,15,18,21-tetracosatetraenoic acid + 0.0004 13,16,19-docosatrienoic acid + 0.0004 7-palmitoleic acid + 0.0004 8,11-eicosadienoic acid + 0.0004 9-eicosenoic acid + 0.0004 9-heptadecylenic acid + 0.0014 adrenic acid + 0.1083 arachidonate + 0.0004 behenic acid + 0.0004 cerotic acid + 0.0004 cis-cetoleic acid + 0.0004 cis-erucic acid + 0.0004 cis-gondoic acid + 0.025 cis-vaccenic acid + 0.0278 DHA + 0.0215 dihomo-gamma-linolenate + 0.0059 DPA + 0.0004 eicosanoate + 0.0004 elaidate + 0.0116 EPA + 0.0029 gamma-linolenate + 0.0004 heneicosanoic acid + 0.0004 lauric acid + 0.0004 lignocerate + 0.1915 linoleate + 0.0084 linolenate + 0.0004 margaric acid + 0.0004 mead acid + 0.0133 myristic acid + 0.0004 nervonic acid + 0.0004 nonadecylic acid + 0.1545 oleate + 0.0115 omega-3-arachidonic acid + 0.222 palmitate + 0.0219 palmitolate + 0.0004 pentadecylic acid + 0.0004 physeteric acid + 0.1498 stearate + 0.0025 stearidonic acid + 0.0004 tricosanoic acid + 0.0004 tridecylic acid + 0.0004 ximenic acid  (endoplasmic reticulum)

29. TAG-chylomicron pool formation
   TAG-extraction → 0.5 TAG-chylomicron pool + 0.5 TAG-VLDL pool  (extracellular)

30. 1-acylglycerol-3-phosphate pool formation and breakdown
   1-acylglycerol-3P pool ⇌ 0.0004 1-acylglycerol-3P-10,13,16,19-doco + 0.0004 1-acylglycerol-3P-10,13,16-docosa + 0.0004 1-acylglycerol-3P-10-heptade + 0.0004 1-acylglycerol-3P-11,14,17-eico + 0.0004 1-acylglycerol-3P-11,14-eicosa + 0.0004 1-acylglycerol-3P-11-docose + 0.0004 1-acylglycerol-3P-11-eico + 0.0004 1-acylglycerol-3P-12,15,18,21-tetra + 0.0004 1-acylglycerol-3P-13,16,19-doco + 0.0004 1-acylglycerol-3P-13,16-docosa + 0.0004 1-acylglycerol-3P-13-docose + 0.0004 1-acylglycerol-3P-13-eicose + 0.0004 1-acylglycerol-3P-13-octade + 0.0004 1-acylglycerol-3P-15-tetra + 0.0278 1-acylglycerol-3P-4,7,10,13,16,19-doco + 0.0038 1-acylglycerol-3P-4,7,10,13,16-docosa + 0.0116 1-acylglycerol-3P-5,8,11,14,17-eico + 0.0004 1-acylglycerol-3P-5,8,11-eico + 0.0004 1-acylglycerol-3P-5-tetrade + 0.0004 1-acylglycerol-3P-6,9,12,15,18,21-tetra + 0.0004 1-acylglycerol-3P-6,9,12,15,18-tetraco + 0.0025 1-acylglycerol-3P-6,9,12,15-octa + 0.0004 1-acylglycerol-3P-6,9-octa + 0.0059 1-acylglycerol-3P-7,10,13,16,19-docosa + 0.0014 1-acylglycerol-3P-7,10,13,16-docosa + 0.0004 1-acylglycerol-3P-7-hexade + 0.0004 1-acylglycerol-3P-7-octade + 0.0004 1-acylglycerol-3P-7-tetrade + 0.0115 1-acylglycerol-3P-8,11,14,17-eico + 0.0004 1-acylglycerol-3P-8,11-eico + 0.0004 1-acylglycerol-3P-9,12,15,18,21-tetra + 0.0004 1-acylglycerol-3P-9,12,15,18-tetraco + 0.0004 1-acylglycerol-3P-9-eicose + 0.0004 1-acylglycerol-3P-9-heptade + 0.0004 1-acylglycerol-3P-9-octade + 0.0004 1-acylglycerol-3P-9-tetrade + 0.1083 1-acylglycerol-3P-arach + 0.025 1-acylglycerol-3P-cis-vac + 0.0215 1-acylglycerol-3P-dihomo-gamma + 0.0004 1-acylglycerol-3P-docosa + 0.0004 1-acylglycerol-3P-eico + 0.0029 1-acylglycerol-3P-gamma-lin + 0.0004 1-acylglycerol-3P-heneico + 0.0004 1-acylglycerol-3P-heptade + 0.0004 1-acylglycerol-3P-hexacosa + 0.0004 1-acylglycerol-3P-hexecose + 0.0004 1-acylglycerol-3P-laur + 0.1915 1-acylglycerol-3P-lin + 0.0084 1-acylglycerol-3P-linolen + 0.0133 1-acylglycerol-3P-myrist + 0.0004 1-acylglycerol-3P-nanode + 0.1545 1-acylglycerol-3P-ol + 0.222 1-acylglycerol-3P-palm + 0.0219 1-acylglycerol-3P-palmn + 0.0004 1-acylglycerol-3P-pentade + 0.1498 1-acylglycerol-3P-stea + 0.0004 1-acylglycerol-3P-tetraco + 0.0004 1-acylglycerol-3P-trico + 0.0004 1-acylglycerol-3P-tridec  (cytosol)

31. 1-acylglycerol-3P-LD-TG1 pool (liver tissue) formation
   0.0001 1-acylglycerol-3P-10,13,16,19-doco + 0.0001 1-acylglycerol-3P-10,13,16-docosa + 0.0001 1-acylglycerol-3P-10-heptade + 0.0001 1-acylglycerol-3P-11,14,17-eico + 0.0001 1-acylglycerol-3P-11,14-eicosa + 0.0001 1-acylglycerol-3P-11-docose + 0.0001 1-acylglycerol-3P-11-eico + 0.0001 1-acylglycerol-3P-12,15,18,21-tetra + 0.0001 1-acylglycerol-3P-13,16,19-doco + 0.0001 1-acylglycerol-3P-13,16-docosa + 0.0001 1-acylglycerol-3P-13-docose + 0.0001 1-acylglycerol-3P-13-eicose + 0.0001 1-acylglycerol-3P-13-octade + 0.0001 1-acylglycerol-3P-15-tetra + 0.0005 1-acylglycerol-3P-4,7,10,13,16,19-doco + 0.0001 1-acylglycerol-3P-4,7,10,13,16-docosa + 0.0013 1-acylglycerol-3P-5,8,11,14,17-eico + 0.0001 1-acylglycerol-3P-5,8,11-eico + 0.0001 1-acylglycerol-3P-5-tetrade + 0.0001 1-acylglycerol-3P-6,9,12,15,18,21-tetra + 0.0001 1-acylglycerol-3P-6,9,12,15,18-tetraco + 0.0028 1-acylglycerol-3P-6,9,12,15-octa + 0.0001 1-acylglycerol-3P-6,9-octa + 0.0017 1-acylglycerol-3P-7,10,13,16,19-docosa + 0.0001 1-acylglycerol-3P-7,10,13,16-docosa + 0.0286 1-acylglycerol-3P-7-hexade + 0.0001 1-acylglycerol-3P-7-octade + 0.0001 1-acylglycerol-3P-7-tetrade + 0.0001 1-acylglycerol-3P-8,11,14,17-eico + 0.0001 1-acylglycerol-3P-8,11-eico + 0.0001 1-acylglycerol-3P-9,12,15,18,21-tetra + 0.0001 1-acylglycerol-3P-9,12,15,18-tetraco + 0.0001 1-acylglycerol-3P-9-eicose + 0.0001 1-acylglycerol-3P-9-heptade + 0.0001 1-acylglycerol-3P-9-octade + 0.0001 1-acylglycerol-3P-9-tetrade + 0.0024 1-acylglycerol-3P-arach + 0.0208 1-acylglycerol-3P-cis-vac + 0.0013 1-acylglycerol-3P-dihomo-gamma + 0.0001 1-acylglycerol-3P-docosa + 0.0001 1-acylglycerol-3P-eico + 0.0048 1-acylglycerol-3P-gamma-lin + 0.0001 1-acylglycerol-3P-heneico + 0.0001 1-acylglycerol-3P-heptade + 0.0001 1-acylglycerol-3P-hexacosa + 0.0001 1-acylglycerol-3P-hexecose + 0.0001 1-acylglycerol-3P-laur + 0.0741 1-acylglycerol-3P-lin + 0.0037 1-acylglycerol-3P-linolen + 0.0096 1-acylglycerol-3P-myrist + 0.0001 1-acylglycerol-3P-nanode + 0.122 1-acylglycerol-3P-ol + 0.64 1-acylglycerol-3P-palm + 0.0001 1-acylglycerol-3P-palmn + 0.0001 1-acylglycerol-3P-pentade + 0.082 1-acylglycerol-3P-stea + 0.0001 1-acylglycerol-3P-tetraco + 0.0001 1-acylglycerol-3P-trico + 0.0001 1-acylglycerol-3P-tridec → 1-acylglycerol-3P-LD-TG1 pool (liver tissue)  (cytosol)
   Evidence: PMID 16137923

32. 1-acylglycerol-3P-LD-PC pool (liver tissue) formation
   0.0005 1-acylglycerol-3P-10,13,16,19-doco + 0.0005 1-acylglycerol-3P-10,13,16-docosa + 0.0005 1-acylglycerol-3P-10-heptade + 0.0005 1-acylglycerol-3P-11,14,17-eico + 0.0005 1-acylglycerol-3P-11,14-eicosa + 0.0005 1-acylglycerol-3P-11-docose + 0.0005 1-acylglycerol-3P-11-eico + 0.0005 1-acylglycerol-3P-12,15,18,21-tetra + 0.0005 1-acylglycerol-3P-13,16,19-doco + 0.0005 1-acylglycerol-3P-13,16-docosa + 0.0005 1-acylglycerol-3P-13-docose + 0.0005 1-acylglycerol-3P-13-eicose + 0.0005 1-acylglycerol-3P-13-octade + 0.0005 1-acylglycerol-3P-15-tetra + 0.0252 1-acylglycerol-3P-4,7,10,13,16,19-doco + 0.0039 1-acylglycerol-3P-4,7,10,13,16-docosa + 0.0109 1-acylglycerol-3P-5,8,11,14,17-eico + 0.0005 1-acylglycerol-3P-5,8,11-eico + 0.0005 1-acylglycerol-3P-5-tetrade + 0.0005 1-acylglycerol-3P-6,9,12,15,18,21-tetra + 0.0005 1-acylglycerol-3P-6,9,12,15,18-tetraco + 0.0026 1-acylglycerol-3P-6,9,12,15-octa + 0.0005 1-acylglycerol-3P-6,9-octa + 0.0056 1-acylglycerol-3P-7,10,13,16,19-docosa + 0.0011 1-acylglycerol-3P-7,10,13,16-docosa + 0.0105 1-acylglycerol-3P-7-hexade + 0.0005 1-acylglycerol-3P-7-octade + 0.0005 1-acylglycerol-3P-7-tetrade + 0.0178 1-acylglycerol-3P-8,11,14,17-eico + 0.0005 1-acylglycerol-3P-8,11-eico + 0.0005 1-acylglycerol-3P-9,12,15,18,21-tetra + 0.0005 1-acylglycerol-3P-9,12,15,18-tetraco + 0.0005 1-acylglycerol-3P-9-eicose + 0.0005 1-acylglycerol-3P-9-heptade + 0.0005 1-acylglycerol-3P-9-octade + 0.0005 1-acylglycerol-3P-9-tetrade + 0.0709 1-acylglycerol-3P-arach + 0.0271 1-acylglycerol-3P-cis-vac + 0.0228 1-acylglycerol-3P-dihomo-gamma + 0.0005 1-acylglycerol-3P-docosa + 0.0005 1-acylglycerol-3P-eico + 0.0036 1-acylglycerol-3P-gamma-lin + 0.0005 1-acylglycerol-3P-heneico + 0.0005 1-acylglycerol-3P-heptade + 0.0005 1-acylglycerol-3P-hexacosa + 0.0005 1-acylglycerol-3P-hexecose + 0.0005 1-acylglycerol-3P-laur + 0.2479 1-acylglycerol-3P-lin + 0.0047 1-acylglycerol-3P-linolen + 0.0054 1-acylglycerol-3P-myrist + 0.0005 1-acylglycerol-3P-nanode + 0.1143 1-acylglycerol-3P-ol + 0.2781 1-acylglycerol-3P-palm + 0.0005 1-acylglycerol-3P-palmn + 0.0005 1-acylglycerol-3P-pentade + 0.1271 1-acylglycerol-3P-stea + 0.0005 1-acylglycerol-3P-tetraco + 0.0005 1-acylglycerol-3P-trico + 0.0005 1-acylglycerol-3P-tridec → 1-acylglycerol-3P-LD-PC pool (liver tissue)  (cytosol)
   Evidence: PMID 16137924

33. 1-acylglycerol-3P-LD-PE pool (liver tissue) formation
   0.0005 1-acylglycerol-3P-10,13,16,19-doco + 0.0005 1-acylglycerol-3P-10,13,16-docosa + 0.0005 1-acylglycerol-3P-10-heptade + 0.0005 1-acylglycerol-3P-11,14,17-eico + 0.0005 1-acylglycerol-3P-11,14-eicosa + 0.0005 1-acylglycerol-3P-11-docose + 0.0005 1-acylglycerol-3P-11-eico + 0.0005 1-acylglycerol-3P-12,15,18,21-tetra + 0.0005 1-acylglycerol-3P-13,16,19-doco + 0.0005 1-acylglycerol-3P-13,16-docosa + 0.0005 1-acylglycerol-3P-13-docose + 0.0005 1-acylglycerol-3P-13-eicose + 0.0005 1-acylglycerol-3P-13-octade + 0.0005 1-acylglycerol-3P-15-tetra + 0.0459 1-acylglycerol-3P-4,7,10,13,16,19-doco + 0.0052 1-acylglycerol-3P-4,7,10,13,16-docosa + 0.0221 1-acylglycerol-3P-5,8,11,14,17-eico + 0.0005 1-acylglycerol-3P-5,8,11-eico + 0.0005 1-acylglycerol-3P-5-tetrade + 0.0005 1-acylglycerol-3P-6,9,12,15,18,21-tetra + 0.0005 1-acylglycerol-3P-6,9,12,15,18-tetraco + 0.0025 1-acylglycerol-3P-6,9,12,15-octa + 0.0005 1-acylglycerol-3P-6,9-octa + 0.0067 1-acylglycerol-3P-7,10,13,16,19-docosa + 0.0007 1-acylglycerol-3P-7,10,13,16-docosa + 0.0327 1-acylglycerol-3P-7-hexade + 0.0005 1-acylglycerol-3P-7-octade + 0.0005 1-acylglycerol-3P-7-tetrade + 0.0163 1-acylglycerol-3P-8,11,14,17-eico + 0.0005 1-acylglycerol-3P-8,11-eico + 0.0005 1-acylglycerol-3P-9,12,15,18,21-tetra + 0.0005 1-acylglycerol-3P-9,12,15,18-tetraco + 0.0005 1-acylglycerol-3P-9-eicose + 0.0005 1-acylglycerol-3P-9-heptade + 0.0005 1-acylglycerol-3P-9-octade + 0.0005 1-acylglycerol-3P-9-tetrade + 0.2125 1-acylglycerol-3P-arach + 0.0285 1-acylglycerol-3P-cis-vac + 0.0411 1-acylglycerol-3P-dihomo-gamma + 0.0005 1-acylglycerol-3P-docosa + 0.0005 1-acylglycerol-3P-eico + 0.0011 1-acylglycerol-3P-gamma-lin + 0.0005 1-acylglycerol-3P-heneico + 0.0005 1-acylglycerol-3P-heptade + 0.0005 1-acylglycerol-3P-hexacosa + 0.0005 1-acylglycerol-3P-hexecose + 0.0005 1-acylglycerol-3P-laur + 0.1312 1-acylglycerol-3P-lin + 0.0166 1-acylglycerol-3P-linolen + 0.0319 1-acylglycerol-3P-myrist + 0.0005 1-acylglycerol-3P-nanode + 0.0619 1-acylglycerol-3P-ol + 0.1243 1-acylglycerol-3P-palm + 0.0005 1-acylglycerol-3P-palmn + 0.0005 1-acylglycerol-3P-pentade + 0.1983 1-acylglycerol-3P-stea + 0.0005 1-acylglycerol-3P-tetraco + 0.0005 1-acylglycerol-3P-trico + 0.0005 1-acylglycerol-3P-tridec → 1-acylglycerol-3P-LD-PE pool (liver tissue)  (cytosol)
   Evidence: PMID 16137925